# Chromatin organisation > DNA methylation > RNA-directed DNA methylation (RdDM) pathway > non-canonical RdDM pathway > protein factor (NERD)

Organism: Panicum hallii
Source: MapMan bin assignment (PLAZA 5.0)

Genes assigned to this bin (3):
- Pahal.5G162300
- Pahal.9G190600
- Pahal.9G634700

Identifier: 12.5.1.15.1
Parent bin: Chromatin organisation > DNA methylation > RNA-directed DNA methylation (RdDM) pathway > non-canonical RdDM pathway
